Organism: Lotus japonicus
Source: MapMan bin assignment (MapMan store resource 543)

Genes assigned to this bin (1):
- lotjagi4g1v0198900

MapMan bin: Amino acid metabolism > amino acid degradation > branched-chain amino acids > leucine > methylglutaconyl-CoA hydratase
Identifier: 4.6.7.5.3
Parent bin: Amino acid metabolism > amino acid degradation > branched-chain amino acids > leucine
